MapMan bin: Redox homeostasis > thiol-based redox regulation > thioredoxin activities > O-type thioredoxin
Species: Cenchrus purpureus
Database: MapMan bin assignment (PLAZA 5.0)
Identifier: 10.4.3.3
Parent bin: Redox homeostasis > thiol-based redox regulation > thioredoxin activities

Genes assigned to this bin (3):
- GWHGAORA029165
- GWHGAORA029177
- GWHGAORA057287
